One subsystem of EMBL GEMs Salinihabitans flavidus DSM 27842, a genome-scale metabolic model of Salinihabitans flavidus DSM 27842: 9 reactions and 12 genes.
The model file names no subsystems; reactions are grouped by the subsystem or pathway that their identifiers have in BiGG, VMH, KEGG or MetaCyc, so a group may be only a fragment of its pathway.

- Acetate + ATP <-> Acetyl phosphate + ADP in the cytosol. Acetate kinase (EC 2.7.2.15), encoded by WP_093115314.1 or WP_093120500.1.
- Acetyl-CoA + Phosphate <-> Acetyl phosphate + CoA in the cytosol. Phosphotransacetylase (EC 2.3.1.8), encoded by WP_093116431.1.
- Acetate + ATP + CoA -> Acetyl-CoA + AMP + Diphosphate in the cytosol. Acetyl-CoA synthetase (EC 6.2.1.1), encoded by WP_093115011.1 or WP_093116267.1.
- L-Lactate <-> D-Lactate in the cytosol. Lactate racemase (EC 5.1.2.1), no gene assigned.
- Reduced glutathione + D-Lactaldehyde + NAD+ <-> H+ + (R)-S-Lactoylglutathione + NADH in the cytosol. D-Lactaldehyde NAD+ oxidoreductase (glutathione-formylating), encoded by WP_093115026.1.
- CoA + H+ + Pyruvate + Flavodoxin (oxidized) - obsolete -> Acetyl-CoA + CO2 + Flavodoxin (reduced) - obsolete in the cytosol. Pyruvate flavodoxin oxidoreductase (EC 1.2.7.-, 1.2.7.1), encoded by WP_093117451.1 and WP_093120234.1.
- H+ + Pyruvate -> Acetaldehyde + CO2 in the cytosol. Pyruvate decarboxylase (EC 4.1.1.1), encoded by WP_093117439.1.
- Acetaldehyde + H+ + NADH -> Ethanol + NAD+ in the cytosol. Alcohol dehydrogenase  reverse rxn  acetaldehyde   ethanol (EC 1.1.1.71), encoded by WP_093116234.1 or WP_093120226.1.
- Ethanol + NAD+ <-> Acetaldehyde + H+ + NADH in the cytosol. Alcohol dehydrogenase (ethanol) (EC 1.1.1.71), encoded by WP_093115026.1 or WP_093115245.1 or WP_093116234.1 or WP_093120226.1.

Subsystem: Pyruvate metabolism